A KEGG organism pathway
Organism: Sporosarcina jeotgali (Prokaryotes > Bacteria > Bacilli > Sporosarcina)
Projected from a reference pathway through KEGG orthologs, so not all of it need apply to this organism.
Only part of this genome's gene assignments is listed here.

[Reactions]
Glycerone phosphate => D-Glyceraldehyde 3-phosphate. D-Glyceraldehyde 3-phosphate <=> Glycerone phosphate (R01015, EC 5.3.1.1). Catalysed by triosephosphate isomerase (TIM): tpiA (PGH26_11285).

Name of this pathway: Inositol phosphate metabolism - Sporosarcina jeotgali
KEGG pathway sjt00562
Class: Metabolism > Carbohydrate metabolism
